Gluconeogenesis in Neurospora crassa OR74A

Class: Carbohydrate biosynthesis. Proteins placed by automatic annotation (unreviewed entries).

Member: triose-phosphate isomerase (EC 5.3.1.1). Genes: NCU10106 (A7UWK5)
  D-glyceraldehyde 3-phosphate = dihydroxyacetone phosphate [RHEA:18585]
Member: pyruvate carboxylase (EC 6.4.1.1). Genes: suc (NCU02505, Q7SHV6)
  hydrogencarbonate + pyruvate + ATP = oxaloacetate + ADP + phosphate + H(+) [RHEA:20844]
